Organism: Mycolicibacterium chubuense. Proteins placed by automatic annotation (unreviewed entries).

Sub-pathway: iminoaspartate from L-aspartate (oxidase route)
Step 1 of 1: L-aspartate oxidase (EC 1.4.3.16). Genes: nadB (MCHUDSM44219_01904, A0A0J6ZA91)
  L-aspartate + O2 = iminosuccinate + H2O2 [RHEA:25876]

Sub-pathway: nicotinate D-ribonucleotide from nicotinate
Step 1 of 1: nicotinate phosphoribosyltransferase (EC 6.3.4.21). Genes: pncB1 (MCHUDSM44219_00172, A0A0J6WSZ5)
  5-phospho-alpha-D-ribose 1-diphosphate + nicotinate + ATP + H2O = nicotinate beta-D-ribonucleotide + ADP + phosphate + diphosphate [RHEA:36163]

Sub-pathway: nicotinate D-ribonucleotide from quinolinate
Step 1 of 1: nicotinate-nucleotide diphosphorylase (carboxylating) (EC 2.4.2.19). Genes: nadC (MCHUDSM44219_01905, A0A0J6WIL8)
  nicotinate beta-D-ribonucleotide + CO2 + diphosphate = quinolinate + 5-phospho-alpha-D-ribose 1-diphosphate + 2 H(+) [RHEA:12733]

Sub-pathway: deamido-NAD(+) from nicotinate D-ribonucleotide
Step 1 of 1: nicotinate-nucleotide adenylyltransferase (EC 2.7.7.18). Genes: nadD (MCHUDSM44219_05618, A0A0J6VA54)
  nicotinate beta-D-ribonucleotide + ATP + H(+) = deamido-NAD(+) + diphosphate [RHEA:22860]

Sub-pathway: NAD(+) from deamido-NAD(+) (L-Gln route)
Step 1 of 1: NAD(+) synthase (glutamine-hydrolyzing) (EC 6.3.5.1). Genes: nadE (MCHUDSM44219_05605, A0A0J6Y1E2)
  deamido-NAD(+) + L-glutamine + ATP + H2O = L-glutamate + AMP + diphosphate + NAD(+) + H(+) [RHEA:24384]

Not placed at a step:
Other members. Genes: nadA (MCHUDSM44219_01903, A0A0J6WE79)

Pathway: NAD(+) biosynthesis (cofactor biosynthesis) in Mycolicibacterium chubuense.
